# Penicillin and cephalosporin biosynthesis - Alteromonas naphthalenivorans
KEGG pathway alt00311
Organism: Alteromonas naphthalenivorans (Prokaryotes > Bacteria > other Gammaproteobacteria > Alteromonas)
The steps and any description are KEGG's general ones. This genome's genes are matched to them by orthology.
Class: Metabolism > Biosynthesis of other secondary metabolites

Penicillins (Penams) and cephalosporins (cephems) are beta-lactam antibiotics containing 6-aminopenicillanate (6-APA) and 7-aminocephalosporanate (7-ACA) nuclei, respectively. 6-APA and 7-ACA are key intermediates for a variety of semisynthetic penicillin and cephalosporin derivatives. Penicillins are produced only by fungi, while cephalosporins (including cephamycins) are produced by fungi and bacteria. Both antibiotics are synthesized from L-2-aminoadipate, L-cysteine and L-valine through a common pathway. It starts with the condensation of these three amino acids by the non-ribosomal peptide synthetase to form the tripeptide delta-(L-2-aminoadipyl)-L-cysteinyl-D-valine (ACV). The linear ACV tripeptide is then converted to bicyclic isopenicillin N by isopenicillin N synthase, in which the beta-lactam ring is formed. Isopenicillin N is the branch point of penicillin and cephalosporin pathways.

Reactions:
- Cephalosporin C => (7R)-7-(5-Carboxy-5-oxopentanoyl)aminocephalosporinate. Cephalosporin C + H2O + Oxygen <=> (7R)-7-(5-Carboxy-5-oxopentanoyl)aminocephalosporinate + Ammonia + Hydrogen peroxide (R07400, EC 1.4.3.3). Catalysed by D-amino-acid oxidase: ambt_05505.
- Penicillin => 6-Aminopenicillanate. Penicillin + H2O <=> Carboxylate + 6-Aminopenicillanate (R02170, EC 3.5.1.11). Catalysed by penicillin G amidase: ambt_10430.
